Pathway: Choline metabolism in cancer - Delphinus delphis (saddleback dolphin)
KEGG pathway ddp05231
Organism: Delphinus delphis (saddleback dolphin) (Eukaryotes > Animals > Mammals > Artiodactyla)
Genes are placed on KEGG's reference pathway by orthology. The organism may not use every step.
Class: Human Diseases > Cancer: overview

[Interactions and regulation (reference wiring, genes placed by orthology)]
EGF group (EGF, PDGFA, PDGFB, PDGFC, PDGFD) activates EGFR/PDGFRA/PDGFRB.
EGFR/PDGFRA/PDGFRB activates GRB2 and PIK3CA group (PIK3CA, PIK3CB, PIK3CD, PIK3R3, PIK3R2, PIK3R1).
GRB2 activates SOS2/SOS1/132422317 [SOS].
SOS2/SOS1/132422317 [SOS] activates HRAS group (HRAS, KRAS, NRAS, 132422776 [HRAS]).
HRAS group activates RAF1 and RALGDS.
HRAS group indirectly activates PLD2/PLD1 and PLCG1.
RAF1 indirectly activates PLD2/PLD1 and CHKA/CHKB.
RAF1 activates MAP2K1/MAP2K2 by phosphorylation.
MAP2K1/MAP2K2 activates MAPK1/MAPK3 by phosphorylation.
MAPK1/MAPK3 inhibits PCYT1B/PCYT1A by phosphorylation.
MAPK1/MAPK3 induces expression of PLA2G4E group (PLA2G4E, PLA2G4D, PLA2G4F, PLA2G4B, PLA2G4A).
RALGDS activates MAPK9/MAPK8.
RALGDS indirectly activates PLD2/PLD1 and CHKA/CHKB.
MAPK9/MAPK8 inhibits PCYT1B/PCYT1A by phosphorylation.
MAPK9/MAPK8 induces expression of PLA2G4E group.
PIK3CA group activates Phosphatidylinositol-3,4,5-trisphosphate.
PIK3CA group indirectly activates CHKA/CHKB and PLD2/PLD1.
Phosphatidylinositol-3,4,5-trisphosphate activates PDPK1.
PDPK1 activates AKT3/AKT2/AKT1.
AKT3/AKT2/AKT1 inhibits TSC1/TSC2 by phosphorylation.
RHEB activates MTOR.
MTOR activates RPS6KB1/RPS6KB2 by phosphorylation.
MTOR inhibits EIF4EBP1 by phosphorylation.
SP1 indirectly activates SLC5A7 group (SLC5A7, SLC44A2, SLC44A4, SLC44A5, SLC44A3, SLC22A3, 132436802 [SLC22A1], 132437210 [SLC22A2]).
HIF1A indirectly activates CHKA/CHKB.
Phosphatidate activates RAF1, MTOR, PIP5K1C/PIP5K1B/PIP5K1A and RAC1/RAC2/RAC3.
RAC1/RAC2/RAC3 indirectly activates WASF1/WASF2/WASF3.
PIP5K1C/PIP5K1B/PIP5K1A indirectly activates WAS.
JUN/FOS indirectly activates CHKA/CHKB.
SP1 indirectly activates PLD2/PLD1.
SP1 indirectly activates PCYT1B/PCYT1A.
Diacylglycerol activates PRKCA/PRKCB/PRKCG.

[Genes]
PIP5K1C (132422602): (RefSeq) phosphatidylinositol 4-phosphate 5-kinase type-1 gamma isoform X1 [K00889; EC 2.7.1.68]
PIP5K1B (132427319): (RefSeq) phosphatidylinositol 4-phosphate 5-kinase type-1 beta isoform X1 [K00889; EC 2.7.1.68]
PIP5K1A (132436786): (RefSeq) phosphatidylinositol 4-phosphate 5-kinase type-1 alpha isoform X1 [K00889; EC 2.7.1.68]
DGKH (132413502): (RefSeq) diacylglycerol kinase eta isoform X1 [K00901; EC 2.7.1.107]
DGKE (132414171): (RefSeq) diacylglycerol kinase epsilon isoform X1 [K00901; EC 2.7.1.107]
DGKK (132418359): (RefSeq) diacylglycerol kinase kappa [K00901; EC 2.7.1.107]
DGKG (132424852): (RefSeq) diacylglycerol kinase gamma isoform X2 [K00901; EC 2.7.1.107]
DGKQ (132426227): (RefSeq) diacylglycerol kinase theta isoform X1 [K00901; EC 2.7.1.107]
DGKD (132428289): (RefSeq) diacylglycerol kinase delta isoform X1 [K00901; EC 2.7.1.107]
DGKZ (132429897): (RefSeq) diacylglycerol kinase zeta isoform X1 [K00901; EC 2.7.1.107]
DGKI (132430779): (RefSeq) diacylglycerol kinase iota isoform X1 [K00901; EC 2.7.1.107]
DGKB (132431007): (RefSeq) diacylglycerol kinase beta [K00901; EC 2.7.1.107]
DGKA (132434583): (RefSeq) diacylglycerol kinase alpha isoform X1 [K00901; EC 2.7.1.107]
PIK3CA (132424916): (RefSeq) phosphatidylinositol 4,5-bisphosphate 3-kinase catalytic subunit alpha isoform [K00922; EC 2.7.1.153]
PIK3CB (132425021): (RefSeq) phosphatidylinositol 4,5-bisphosphate 3-kinase catalytic subunit beta isoform [K00922; EC 2.7.1.153]
PIK3CD (132426919): (RefSeq) phosphatidylinositol 4,5-bisphosphate 3-kinase catalytic subunit delta isoform [K00922; EC 2.7.1.153]
PCYT1B (132418701): (RefSeq) choline-phosphate cytidylyltransferase B isoform X1 [K00968; EC 2.7.7.15]
PCYT1A (132424787): (RefSeq) choline-phosphate cytidylyltransferase A [K00968; EC 2.7.7.15]
CHPT1 (132433987): (RefSeq) cholinephosphotransferase 1 isoform X1 [K00994; EC 2.7.8.2]
PLPP2 (132421694): (RefSeq) phospholipid phosphatase 2 isoform X1 [K01080; EC 3.1.3.4, 3.1.3.113, 3.1.3.114, 3.1.3.115]
PLPP1 (132423580): (RefSeq) phospholipid phosphatase 1 isoform X1 [K01080; EC 3.1.3.4, 3.1.3.113, 3.1.3.114, 3.1.3.115]
PLPP3 (132432391): (RefSeq) phospholipid phosphatase 3 [K01080; EC 3.1.3.4, 3.1.3.113, 3.1.3.114, 3.1.3.115]
PLD2 (132414350): (RefSeq) phospholipase D2 [K01115; EC 3.1.4.4]
PLD1 (132424930): (RefSeq) phospholipase D1 isoform X1 [K01115; EC 3.1.4.4]
PLCG1 (132437548): (RefSeq) 1-phosphatidylinositol 4,5-bisphosphate phosphodiesterase gamma-1 isoform X1 [K01116; EC 3.1.4.11]
PIK3R3 (132420358): phosphoinositide-3-kinase regulatory subunit alpha/beta/delta [K02649]
PIK3R2 (132422912): phosphoinositide-3-kinase regulatory subunit alpha/beta/delta [K02649]
PIK3R1 (132423528): phosphoinositide-3-kinase regulatory subunit alpha/beta/delta [K02649]
PRKCA (132414178): (RefSeq) protein kinase C alpha type [K02677; EC 2.7.11.13]
132422776: GTPase HRas [K02833]
HRAS (132430204): GTPase HRas [K02833]
SOS2 (132420292): son of sevenless [K03099]
132422317: son of sevenless [K03099]
SOS1 (132434967): son of sevenless [K03099]
EGF (132426110): epidermal growth factor [K04357]
PDGFA (132438917): platelet-derived growth factor subunit A [K04359]
EGFR (132430855): (RefSeq) epidermal growth factor receptor isoform X1 [K04361; EC 2.7.10.1]
PDGFRA (132425971): (RefSeq) platelet-derived growth factor receptor alpha [K04363; EC 2.7.10.1]
GRB2 (132414414): growth factor receptor-bound protein 2 [K04364]
RAF1 (132432526): (RefSeq) RAF proto-oncogene serine/threonine-protein kinase [K04366; EC 2.7.11.1]
MAP2K1 (132420885): (RefSeq) dual specificity mitogen-activated protein kinase kinase 1 [K04368; EC 2.7.12.2]
MAP2K2 (132422634): (RefSeq) dual specificity mitogen-activated protein kinase kinase 2 [K04369; EC 2.7.12.2]
MAPK1 (132436061): (RefSeq) mitogen-activated protein kinase 1 isoform X1 [K04371; EC 2.7.11.24]
MAPK3 (132438124): (RefSeq) mitogen-activated protein kinase 3 [K04371; EC 2.7.11.24]
FOS (132420103): proto-oncogene protein c-fos [K04379]
RAC1 (132438343): Ras-related C3 botulinum toxin substrate 1 [K04392]
MAPK9 (132423002): (RefSeq) mitogen-activated protein kinase 9 isoform X1 [K04440; EC 2.7.11.24]
MAPK8 (132439873): (RefSeq) mitogen-activated protein kinase 8 isoform X1 [K04440; EC 2.7.11.24]
JUN (132432422): transcription factor AP-1 [K04448]
AKT3 (132414392): (RefSeq) RAC-gamma serine/threonine-protein kinase isoform X1 [K04456; EC 2.7.11.1]
AKT2 (132416502): (RefSeq) RAC-beta serine/threonine-protein kinase [K04456; EC 2.7.11.1]
AKT1 (132419946): (RefSeq) RAC-alpha serine/threonine-protein kinase isoform X1 [K04456; EC 2.7.11.1]
SP1 (132433724): transcription factor Sp1 [K04684]
RPS6KB1 (132414081): (RefSeq) ribosomal protein S6 kinase beta-1 isoform X1 [K04688; EC 2.7.11.1]
RPS6KB2 (132430126): (RefSeq) ribosomal protein S6 kinase beta-2 isoform X1 [K04688; EC 2.7.11.1]
PDGFRB (132423151): (RefSeq) platelet-derived growth factor receptor beta isoform X1 [K05089; EC 2.7.10.1]
PDGFC (132425261): platelet derived growth factor C/D [K05450]
PDGFD (132428990): platelet derived growth factor C/D [K05450]
WAS (132418897): Wiskott-Aldrich syndrome protein [K05747]
WASF2 (132428873): WAS protein family, member 2 [K05748]
WASF1 (132436996): WAS protein family, member 1 [K05753]
WASF3 (132413706): WAS protein family, member 3 [K06083]
132413765: acyl-protein thioesterase 1-like isoform X1 [K06128; EC 3.1.1.5]
PDPK1 (132437932): (RefSeq) 3-phosphoinositide-dependent protein kinase 1 isoform X1 [K06276; EC 2.7.11.1]
MTOR (132427114): (RefSeq) serine/threonine-protein kinase mTOR [K07203; EC 2.7.11.1]
EIF4EBP1 (132417685): eukaryotic translation initiation factor 4E binding protein 1 [K07205]
TSC1 (132426972): tuberous sclerosis 1 [K07206]
TSC2 (132437916): tuberous sclerosis 2 [K07207]
RHEB (132431313): Ras homolog enriched in brain [K07208]
KRAS (132433553): GTPase KRas [K07827]
NRAS (132435506): GTPase NRas [K07828]
RAC2 (132434054): Ras-related C3 botulinum toxin substrate 2 [K07860]
RAC3 (132414828): Ras-related C3 botulinum toxin substrate 3 [K07861]
132436802: MFS transporter, OCT family, solute carrier family 22 (organic cation transporter), member 1 [K08198]
132437210: MFS transporter, OCT family, solute carrier family 22 (organic cation transporter), member 2 [K08199]
SLC22A3 (132436801): MFS transporter, OCT family, solute carrier family 22 (organic cation transporter), member 3 [K08200]
HIF1A (132420218): hypoxia-inducible factor 1 alpha [K08268]
RALGDS (132426967): ral guanine nucleotide dissociation stimulator [K08732]
CHKA (132430140): (RefSeq) choline kinase alpha isoform X1 [K14156; EC 2.7.1.32, 2.7.1.82]
CHKB (132434187): (RefSeq) choline/ethanolamine kinase isoform X1 [K14156; EC 2.7.1.32, 2.7.1.82]
SLC5A7 (132435163): solute carrier family 5 (high affinity choline transporter), member 7 [K14387]
SLC44A3 (132421355): solute carrier family 44 (choline transporter-like protein), member 3 [K15282]
SLC44A2 (132422767): solute carrier family 44 (choline transporter-like protein), member 2/4/5 [K15377]
SLC44A4 (132431765): solute carrier family 44 (choline transporter-like protein), member 2/4/5 [K15377]
SLC44A5 (132433174): solute carrier family 44 (choline transporter-like protein), member 2/4/5 [K15377]
PLA2G4E (132419669): (RefSeq) cytosolic phospholipase A2 epsilon [K16342; EC 3.1.1.4]
PLA2G4D (132419670): (RefSeq) cytosolic phospholipase A2 delta [K16342; EC 3.1.1.4]
PLA2G4F (132419671): (RefSeq) cytosolic phospholipase A2 zeta [K16342; EC 3.1.1.4]
PLA2G4B (132420543): (RefSeq) cytosolic phospholipase A2 beta isoform X1 [K16342; EC 3.1.1.4]
PLA2G4A (132424090): (RefSeq) cytosolic phospholipase A2 isoform X1 [K16342; EC 3.1.1.4]
PDGFB (132433343): platelet-derived growth factor subunit B [K17386]
GPCPD1 (132437778): (RefSeq) glycerophosphocholine phosphodiesterase GPCPD1 isoform X1 [K18695; EC 3.1.4.2]
PRKCB (132438084): (RefSeq) protein kinase C beta type isoform X1 [K19662; EC 2.7.11.13]
PRKCG (132416660): (RefSeq) protein kinase C gamma type [K19663; EC 2.7.11.13]
